Organism: Candida maltosa Xu316. Proteins placed by automatic annotation (unreviewed entries).

Other members. Genes: G210_3947 (M3HF43), UBA4 (G210_5410, M3HQK5), G210_1295 (M3J7Y2), NCS6 (G210_1148, M3J883), NCS2 (G210_0734, M3K065), G210_1209 (M3K0N1), G210_0984 (M3K145), G210_5765 (M3K3Y7)

Pathway: 5-methoxycarbonylmethyl-2-thiouridine-tRNA biosynthesis (trna modification) in Candida maltosa Xu316.
